Phyllobacterium_sp__MAG_01__testmultiplegenomes_RAST_fbamodel_SEED_model (TheMEMOLab/SalmonMicrobialGenomeAtlas_SMGA): Reactions with no subsystem (part 1 of 3)
Organism: Phyllobacterium sp.
284 reactions and 207 genes.

reaction | equation | compartment | EC | gene rule | PMID
succinate dehyrdogenase | FADH2 + Ubiquinone-8 → FAD + H+ + Ubiquinol-8 | cytosol_0 | - | Phyllobacterium_sp._MAG_01__testmultiplegenomes.RAST.CDS.1283 or Phyllobacterium_sp._MAG_01__testmultiplegenomes.RAST.CDS.1284 | -
lactate oxidation | L-Lactate + Ubiquinone-8 → Pyruvate + Ubiquinol-8 | cytosol_0 | 1.1.2.3 | Phyllobacterium_sp._MAG_01__testmultiplegenomes.RAST.CDS.4073 | -
UTP pyruvate 2 O phosphotransferase | Pyruvate + UTP → UDP + Phosphoenolpyruvate + H+ | cytosol_0 | 2.7.1.40 | Phyllobacterium_sp._MAG_01__testmultiplegenomes.RAST.CDS.1833 | -
CTP pyruvate 2 O phosphotransferase | Pyruvate + CTP → Phosphoenolpyruvate + H+ + CDP | cytosol_0 | 2.7.1.40 | Phyllobacterium_sp._MAG_01__testmultiplegenomes.RAST.CDS.1833 | -
D-Amino acid dehydrogenase | H2O + FAD + H+ + D-Alanine ⇌ NH3 + Pyruvate + FADH2 | cytosol_0 | 1.4.99.1 | Phyllobacterium_sp._MAG_01__testmultiplegenomes.RAST.CDS.1399 | -
Glycolate oxidase | Glycolate + Ubiquinone-8 → Glyoxalate + Ubiquinol-8 | cytosol_0 | - | (Phyllobacterium_sp._MAG_01__testmultiplegenomes.RAST.CDS.3168 or Phyllobacterium_sp._MAG_01__testmultiplegenomes.RAST.CDS.1058) and (Phyllobacterium_sp._MAG_01__testmultiplegenomes.RAST.CDS.1060 or Phyllobacterium_sp._MAG_01__testmultiplegenomes.RAST.CDS.3170) and (Phyllobacterium_sp._MAG_01__testmultiplegenomes.RAST.CDS.1059 or Phyllobacterium_sp._MAG_01__testmultiplegenomes.RAST.CDS.3169) | -
aldehyde dehydrogenase (glyoxylate, NAD) | H2O + NAD + Glyoxalate ⇌ NADH + 2 H+ + Oxalate | cytosol_0 | - | Phyllobacterium_sp._MAG_01__testmultiplegenomes.RAST.CDS.1128 or Phyllobacterium_sp._MAG_01__testmultiplegenomes.RAST.CDS.1501 or Phyllobacterium_sp._MAG_01__testmultiplegenomes.RAST.CDS.3244 or Phyllobacterium_sp._MAG_01__testmultiplegenomes.RAST.CDS.1675 or Phyllobacterium_sp._MAG_01__testmultiplegenomes.RAST.CDS.1041 or Phyllobacterium_sp._MAG_01__testmultiplegenomes.RAST.CDS.3725 or Phyllobacterium_sp._MAG_01__testmultiplegenomes.RAST.CDS.1837 | -
RXN-13329 | NH3 + Glyoxalate → H2O + Iminoglycine | cytosol_0 | - | unknown gene | -
3-Hydroxy-2-methylpropanoate:NAD+ oxidoreductase | NAD + 3-Hydroxyisobutyrate ⇌ NADH + H+ + 3-Oxo-2-methylpropanoate | cytosol_0 | 1.1.1.31 | Phyllobacterium_sp._MAG_01__testmultiplegenomes.RAST.CDS.2888 or Phyllobacterium_sp._MAG_01__testmultiplegenomes.RAST.CDS.3327 | -
Dihydrolipoamide:NAD+ oxidoreductase | NAD + Dihydrolipoamide ⇌ NADH + H+ + Lipoamide | cytosol_0 | 1.8.1.4 | Phyllobacterium_sp._MAG_01__testmultiplegenomes.RAST.CDS.2071 or Phyllobacterium_sp._MAG_01__testmultiplegenomes.RAST.CDS.2822 | -
D glucose 6 phosphate aldose ketose isomerase | D-glucose-6-phosphate → D-fructose-6-phosphate | cytosol_0 | 5.3.1.9 | unknown gene | -
citrate hydroxymutase | Citrate → Isocitrate | cytosol_0 | 4.2.1.3 | unknown gene | -
FACOAL160(ISO) | ATP + CoA + fa6 → PPi + AMP + fa6coa | cytosol_0 | 6.2.1.3 | Phyllobacterium_sp._MAG_01__testmultiplegenomes.RAST.CDS.564 or Phyllobacterium_sp._MAG_01__testmultiplegenomes.RAST.CDS.3311 or Phyllobacterium_sp._MAG_01__testmultiplegenomes.RAST.CDS.1063 | -
Acyl carrier protein acetyltransferase | CoA + Myristoyl-ACP ⇌ Myristoyl-CoA + ACP | cytosol_0 | - | Phyllobacterium_sp._MAG_01__testmultiplegenomes.RAST.CDS.658 | -
stearyl-ACP:[acyl-carrier-protein] transferase | CoA + H+ + Octodecanoyl-ACP ⇌ strcoa + ACP | cytosol_0 | 2.3.1.3 | Phyllobacterium_sp._MAG_01__testmultiplegenomes.RAST.CDS.658 | -
acyl-[acyl-carrier-protein] synthetase  (n-C16:1) | ATP + ACP + hexadecenoate → PPi + AMP + 2 H+ + Hexadecenoyl-ACP | cytosol_0 | 6.2.1.20 | Phyllobacterium_sp._MAG_01__testmultiplegenomes.RAST.CDS.656 or Phyllobacterium_sp._MAG_01__testmultiplegenomes.RAST.CDS.1786 or Phyllobacterium_sp._MAG_01__testmultiplegenomes.RAST.CDS.620 or Phyllobacterium_sp._MAG_01__testmultiplegenomes.RAST.CDS.170 | -
laurate acyl carrier protein ligase | ATP + ddca + ACP → PPi + AMP + H+ + Dodecanoyl-ACP | cytosol_0 | 6.2.1.20 | Phyllobacterium_sp._MAG_01__testmultiplegenomes.RAST.CDS.1786 or Phyllobacterium_sp._MAG_01__testmultiplegenomes.RAST.CDS.170 or Phyllobacterium_sp._MAG_01__testmultiplegenomes.RAST.CDS.620 or Phyllobacterium_sp._MAG_01__testmultiplegenomes.RAST.CDS.656 | -
glycerol-3-phosphate acyltransferase (C12:0) | Glycerol-3-phosphate + Dodecanoyl-ACP → ACP + 1-dodecanoyl-sn-glycerol 3-phosphate | cytosol_0 | 2.3.1.15 | Phyllobacterium_sp._MAG_01__testmultiplegenomes.RAST.CDS.1786 or Phyllobacterium_sp._MAG_01__testmultiplegenomes.RAST.CDS.620 or Phyllobacterium_sp._MAG_01__testmultiplegenomes.RAST.CDS.170 or Phyllobacterium_sp._MAG_01__testmultiplegenomes.RAST.CDS.656 | -
acyl-[acyl-carrier-protein] synthetase  (n-C14:1) | ATP + ACP + tetradecenoate → PPi + AMP + 2 H+ + Tetradecenoyl-ACP | cytosol_0 | 6.2.1.20 | Phyllobacterium_sp._MAG_01__testmultiplegenomes.RAST.CDS.170 or Phyllobacterium_sp._MAG_01__testmultiplegenomes.RAST.CDS.620 or Phyllobacterium_sp._MAG_01__testmultiplegenomes.RAST.CDS.1786 or Phyllobacterium_sp._MAG_01__testmultiplegenomes.RAST.CDS.656 | -
glycerol-3-phosphate acyltransferase (C14:1) | 2 H+ + Glycerol-3-phosphate + Tetradecenoyl-ACP → ACP + 1-tetradec-7-enoyl-sn-glycerol 3-phosphate | cytosol_0 | 2.3.1.15 | Phyllobacterium_sp._MAG_01__testmultiplegenomes.RAST.CDS.170 or Phyllobacterium_sp._MAG_01__testmultiplegenomes.RAST.CDS.620 or Phyllobacterium_sp._MAG_01__testmultiplegenomes.RAST.CDS.1786 or Phyllobacterium_sp._MAG_01__testmultiplegenomes.RAST.CDS.656 | -
GramNegativeBiomass auto biomass | 0.246697 L-Arginine + 0.0250106 Peptidoglycan polymer (n subunits) + 40.1102 ATP + 0.00280616 Mn2+ + 0.200831 L-Asparagine + 0.00280616 Zn2+ + 0.00280616 2-Demethylmenaquinone 8 + 0.00280616 S-Adenosyl-L-methionine + 0.0250106 Bactoprenyl diphosphate + 0.00280616 K+ + 0.00280616 Spermidine + 0.200831 L-Aspartate + 0.0761465 L-Cysteine + 0.00280616 Heme + 0.0841036 CTP + 0.0908319 UTP + 0.00280616 Cl- + 0.0128152 dATP + 0.00280616 Pyridoxal phosphate + 0.0311453 phosphatidylethanolamine dioctadecanoyl + 0.211073 L-Threonine + 0.00280616 TPP + 0.0472019 L-Tryptophan + 0.00280616 CoA + 0.0250106 core oligosaccharide lipid A + 0.179456 L-Serine + 0.352233 L-Valine + 0.00280616 Ca2+ + 0.0792636 L-Histidine + 0.219088 L-Glutamine + 0.0311453 Stearoylcardiolipin (B. subtilis) + 0.127801 L-Methionine + 0.154519 L-Phenylalanine + 0.00280616 fe3 + 0.00280616 Menaquinone 8 + 0.00280616 NADP + 0.00280616 Cu2+ + RNA transcription + 0.00280616 5-Methyltetrahydrofolate + 0.00280616 BIOT + 0.00280616 GSH + 0.00280616 FAD + 0.375389 L-Leucine + 0.241799 L-Isoleucine + 0.00280616 Fe2+ + 0.00280616 Siroheme + 0.135407 GTP + 0.00280616 FMN + 0.184355 L-Proline + 0.00280616 UDP-N-acetylglucosamine + 0.427934 L-Alanine + 0.00280616 Co2+ + 0.0311453 Phosphatidylglycerol dioctadecanoyl + 0.00280616 10-Formyltetrahydrofolate + 0.00280616 Ubiquinone-8 + 0.285438 L-Lysine + 0.00280616 Tetrahydrofolate + 0.0192228 dCTP + 0.00280616 ACP + Protein biosynthesis + 35.5403 H2O + 0.219088 L-Glutamate + 0.120677 L-Tyrosine + DNA replication + 0.50987 Glycine + 0.00280616 NAD + 0.00280616 Riboflavin + 0.00280616 Putrescine + 0.0128152 TTP + 0.0192228 dGTP + 0.00280616 Sulfate + 0.00280616 Mg + 0.00280616 Calomide → 0.00280616 Dimethylbenzimidazole + 0.00280616 apo-ACP + 40 H+ + 0.00280616 Cobinamide + 0.484594 PPi + 40 ADP + 0.0250106 Peptidoglycan polymer (n-1 subunits) + 39.9972 Phosphate + Biomass | cytosol_0 | - | - | -
Teichoic acid (glucose substituted) export | Prenol-45n teichoic acid-glucose substituted + Peptidoglycan polymer (n-1 subunits) ⇌ H+ + Undecaprenylphosphate + glycerol teichoic acid (n=45), linked, glucose substituted | cytosol_0 | 3.6.3.40 | Phyllobacterium_sp._MAG_01__testmultiplegenomes.RAST.CDS.3279 | -
Teichoic acid (unsubstituted) export | Prenol-45n teichoic acid + Peptidoglycan polymer (n-1 subunits) ⇌ H+ + Undecaprenylphosphate + glycerol teichoic acid (n=45), linked, unsubstituted | cytosol_0 | 3.6.3.40 | Phyllobacterium_sp._MAG_01__testmultiplegenomes.RAST.CDS.3279 | -
Teichoic acid (D-alanine substituted) export | Prenol-45n teichoic acid-alanine substituted + Peptidoglycan polymer (n-1 subunits) ⇌ H+ + Undecaprenylphosphate + glycerol teichoic acid (n=45), linked, D-ala substituted | cytosol_0 | 3.6.3.40 | Phyllobacterium_sp._MAG_01__testmultiplegenomes.RAST.CDS.3279 | -
Peptidoglycan subunit synthesis | Undecaprenyl-diphospho-N-acetylmuramoyl--N-acetylglucosamine-L-ala-D-glu-meso-2-6-diaminopimeloyl-D-ala-D-ala + Peptidoglycan polymer (n-1 subunits) ⇌ Bactoprenyl diphosphate + Peptidoglycan polymer (n subunits) | cytosol_0 | - | Phyllobacterium_sp._MAG_01__testmultiplegenomes.RAST.CDS.392 or Phyllobacterium_sp._MAG_01__testmultiplegenomes.RAST.CDS.1098 or Phyllobacterium_sp._MAG_01__testmultiplegenomes.RAST.CDS.2770 or Phyllobacterium_sp._MAG_01__testmultiplegenomes.RAST.CDS.2231 | -
Lysophospholipase L1 (2-acylglycerophosphotidate, n-C14:1) (periplasm) | H2O + 1-tetradec-7-enoyl-sn-glycerol 3-phosphate → 2 H+ + Glycerol-3-phosphate + tetradecenoate | cytosol_0 | 3.1.1.5 | Phyllobacterium_sp._MAG_01__testmultiplegenomes.RAST.CDS.1593 or Phyllobacterium_sp._MAG_01__testmultiplegenomes.RAST.CDS.1480 | -
glycerol-3-phosphate dehydrogenase (menaquinone-8) | Glycerol-3-phosphate + Menaquinone 8 → Glycerone-phosphate + Menaquinol 8 | cytosol_0 | 1.1.99.5 | Phyllobacterium_sp._MAG_01__testmultiplegenomes.RAST.CDS.2654 | -
Glycerone phosphate phosphohydrolase (alkaline optimum) | H2O + Glycerone-phosphate → Phosphate + Glycerone | cytosol_0 | 3.1.3.1, 3.1.3.2 | Phyllobacterium_sp._MAG_01__testmultiplegenomes.RAST.CDS.1798 or Phyllobacterium_sp._MAG_01__testmultiplegenomes.RAST.CDS.1014 | -
fumarate reductase | Fumarate + Menaquinol 8 ⇌ Succinate + Menaquinone 8 | cytosol_0 | 1.3.99.1 | Phyllobacterium_sp._MAG_01__testmultiplegenomes.RAST.CDS.1284 and Phyllobacterium_sp._MAG_01__testmultiplegenomes.RAST.CDS.1283 | -
fumarate reductase | Fumarate + 2-Demethylmenaquinol 8 ⇌ Succinate + 2-Demethylmenaquinone 8 | cytosol_0 | 1.3.99.1 | Phyllobacterium_sp._MAG_01__testmultiplegenomes.RAST.CDS.1283 and Phyllobacterium_sp._MAG_01__testmultiplegenomes.RAST.CDS.1284 | -
O-Succinyl-L-homoserine succinate-lyase (adding cysteine) | Succinate + H+ + Cystathionine ⇌ L-Cysteine + O-Succinyl-L-homoserine | cytosol_0 | 2.5.1.48 | Phyllobacterium_sp._MAG_01__testmultiplegenomes.RAST.CDS.2102 or Phyllobacterium_sp._MAG_01__testmultiplegenomes.RAST.CDS.1863 | -
Gly-Cys aminopeptidase | H2O + Gly-Cys ⇌ Glycine + L-Cysteine | cytosol_0 | 3.4.11.2 | (Phyllobacterium_sp._MAG_01__testmultiplegenomes.RAST.CDS.3955 or Phyllobacterium_sp._MAG_01__testmultiplegenomes.RAST.CDS.3487) or Phyllobacterium_sp._MAG_01__testmultiplegenomes.RAST.CDS.4070 or (Phyllobacterium_sp._MAG_01__testmultiplegenomes.RAST.CDS.2810 or Phyllobacterium_sp._MAG_01__testmultiplegenomes.RAST.CDS.3138) or (Phyllobacterium_sp._MAG_01__testmultiplegenomes.RAST.CDS.60 or Phyllobacterium_sp._MAG_01__testmultiplegenomes.RAST.CDS.3264 or Phyllobacterium_sp._MAG_01__testmultiplegenomes.RAST.CDS.645) or Phyllobacterium_sp._MAG_01__testmultiplegenomes.RAST.CDS.4070 | -
aminopeptidase | H2O + gly-asp-L ⇌ Glycine + L-Aspartate | cytosol_0 | 3.4.13.18 | (Phyllobacterium_sp._MAG_01__testmultiplegenomes.RAST.CDS.3955 or Phyllobacterium_sp._MAG_01__testmultiplegenomes.RAST.CDS.3487) or Phyllobacterium_sp._MAG_01__testmultiplegenomes.RAST.CDS.4070 or (Phyllobacterium_sp._MAG_01__testmultiplegenomes.RAST.CDS.2810 or Phyllobacterium_sp._MAG_01__testmultiplegenomes.RAST.CDS.3138) or (Phyllobacterium_sp._MAG_01__testmultiplegenomes.RAST.CDS.3264 or Phyllobacterium_sp._MAG_01__testmultiplegenomes.RAST.CDS.645 or Phyllobacterium_sp._MAG_01__testmultiplegenomes.RAST.CDS.60) or Phyllobacterium_sp._MAG_01__testmultiplegenomes.RAST.CDS.4070 | -
Gly-Phe aminopeptidase | H2O + Gly-Phe ⇌ Glycine + L-Phenylalanine | cytosol_0 | 3.4.11.2 | (Phyllobacterium_sp._MAG_01__testmultiplegenomes.RAST.CDS.3955 or Phyllobacterium_sp._MAG_01__testmultiplegenomes.RAST.CDS.3487) or Phyllobacterium_sp._MAG_01__testmultiplegenomes.RAST.CDS.4070 or (Phyllobacterium_sp._MAG_01__testmultiplegenomes.RAST.CDS.2810 or Phyllobacterium_sp._MAG_01__testmultiplegenomes.RAST.CDS.3138) or (Phyllobacterium_sp._MAG_01__testmultiplegenomes.RAST.CDS.60 or Phyllobacterium_sp._MAG_01__testmultiplegenomes.RAST.CDS.3264 or Phyllobacterium_sp._MAG_01__testmultiplegenomes.RAST.CDS.645) or Phyllobacterium_sp._MAG_01__testmultiplegenomes.RAST.CDS.4070 | -
aminopeptidase | H2O + L-alanylglycine ⇌ Glycine + L-Alanine | cytosol_0 | 3.4.13.18 | (Phyllobacterium_sp._MAG_01__testmultiplegenomes.RAST.CDS.3487 or Phyllobacterium_sp._MAG_01__testmultiplegenomes.RAST.CDS.3955) or Phyllobacterium_sp._MAG_01__testmultiplegenomes.RAST.CDS.4070 or (Phyllobacterium_sp._MAG_01__testmultiplegenomes.RAST.CDS.3138 or Phyllobacterium_sp._MAG_01__testmultiplegenomes.RAST.CDS.2810) or (Phyllobacterium_sp._MAG_01__testmultiplegenomes.RAST.CDS.60 or Phyllobacterium_sp._MAG_01__testmultiplegenomes.RAST.CDS.645 or Phyllobacterium_sp._MAG_01__testmultiplegenomes.RAST.CDS.3264) or Phyllobacterium_sp._MAG_01__testmultiplegenomes.RAST.CDS.4070 | -
Gly-Try aminopeptidase | H2O + Gly-Tyr ⇌ Glycine + L-Tyrosine | cytosol_0 | 3.4.11.2 | (Phyllobacterium_sp._MAG_01__testmultiplegenomes.RAST.CDS.3955 or Phyllobacterium_sp._MAG_01__testmultiplegenomes.RAST.CDS.3487) or Phyllobacterium_sp._MAG_01__testmultiplegenomes.RAST.CDS.4070 or (Phyllobacterium_sp._MAG_01__testmultiplegenomes.RAST.CDS.2810 or Phyllobacterium_sp._MAG_01__testmultiplegenomes.RAST.CDS.3138) or (Phyllobacterium_sp._MAG_01__testmultiplegenomes.RAST.CDS.60 or Phyllobacterium_sp._MAG_01__testmultiplegenomes.RAST.CDS.645 or Phyllobacterium_sp._MAG_01__testmultiplegenomes.RAST.CDS.3264) or Phyllobacterium_sp._MAG_01__testmultiplegenomes.RAST.CDS.4070 | -
aminopeptidase | H2O + Gly-Gln ⇌ Glycine + L-Glutamine | cytosol_0 | 3.4.13.18 | (Phyllobacterium_sp._MAG_01__testmultiplegenomes.RAST.CDS.3955 or Phyllobacterium_sp._MAG_01__testmultiplegenomes.RAST.CDS.3487) or Phyllobacterium_sp._MAG_01__testmultiplegenomes.RAST.CDS.4070 or (Phyllobacterium_sp._MAG_01__testmultiplegenomes.RAST.CDS.2810 or Phyllobacterium_sp._MAG_01__testmultiplegenomes.RAST.CDS.3138) or (Phyllobacterium_sp._MAG_01__testmultiplegenomes.RAST.CDS.60 or Phyllobacterium_sp._MAG_01__testmultiplegenomes.RAST.CDS.3264 or Phyllobacterium_sp._MAG_01__testmultiplegenomes.RAST.CDS.645) or Phyllobacterium_sp._MAG_01__testmultiplegenomes.RAST.CDS.4070 | -
methionyl aminopeptidase | H2O + gly-glu-L ⇌ L-Glutamate + Glycine | cytosol_0 | - | (Phyllobacterium_sp._MAG_01__testmultiplegenomes.RAST.CDS.3487 or Phyllobacterium_sp._MAG_01__testmultiplegenomes.RAST.CDS.3955) or Phyllobacterium_sp._MAG_01__testmultiplegenomes.RAST.CDS.4070 or (Phyllobacterium_sp._MAG_01__testmultiplegenomes.RAST.CDS.2810 or Phyllobacterium_sp._MAG_01__testmultiplegenomes.RAST.CDS.3138) or (Phyllobacterium_sp._MAG_01__testmultiplegenomes.RAST.CDS.645 or Phyllobacterium_sp._MAG_01__testmultiplegenomes.RAST.CDS.3264 or Phyllobacterium_sp._MAG_01__testmultiplegenomes.RAST.CDS.60) or Phyllobacterium_sp._MAG_01__testmultiplegenomes.RAST.CDS.4070 | -
10-Formyltetrahydrofolate:L-glutamate ligase (ADP-forming) | ATP + L-Glutamate + 10-Formyltetrahydrofolate → ADP + Phosphate + H+ + 10-Formyl-THF-L-glutamate | cytosol_0 | 6.3.2.12, 6.3.2.17 | Phyllobacterium_sp._MAG_01__testmultiplegenomes.RAST.CDS.6 and Phyllobacterium_sp._MAG_01__testmultiplegenomes.RAST.CDS.6 | -
methionyl aminopeptidase | H2O + ala-L-glu-L ⇌ L-Glutamate + L-Alanine | cytosol_0 | - | (Phyllobacterium_sp._MAG_01__testmultiplegenomes.RAST.CDS.3487 or Phyllobacterium_sp._MAG_01__testmultiplegenomes.RAST.CDS.3955) or Phyllobacterium_sp._MAG_01__testmultiplegenomes.RAST.CDS.4070 or (Phyllobacterium_sp._MAG_01__testmultiplegenomes.RAST.CDS.2810 or Phyllobacterium_sp._MAG_01__testmultiplegenomes.RAST.CDS.3138) or (Phyllobacterium_sp._MAG_01__testmultiplegenomes.RAST.CDS.60 or Phyllobacterium_sp._MAG_01__testmultiplegenomes.RAST.CDS.645 or Phyllobacterium_sp._MAG_01__testmultiplegenomes.RAST.CDS.3264) or Phyllobacterium_sp._MAG_01__testmultiplegenomes.RAST.CDS.4070 | -
gamma glutamyltranspeptidase family protein | L-Glutamate + H+ + L-3-Cyanoalanine → H2O + CO2 + gamma-Glutamyl-3-aminopropiononitrile | cytosol_0 | 2.3.2.2 | Phyllobacterium_sp._MAG_01__testmultiplegenomes.RAST.CDS.891 or Phyllobacterium_sp._MAG_01__testmultiplegenomes.RAST.CDS.3212 or Phyllobacterium_sp._MAG_01__testmultiplegenomes.RAST.CDS.1683 | -
methionyl aminopeptidase | H2O + ala-L-Thr-L ⇌ L-Alanine + L-Threonine | cytosol_0 | - | (Phyllobacterium_sp._MAG_01__testmultiplegenomes.RAST.CDS.3955 or Phyllobacterium_sp._MAG_01__testmultiplegenomes.RAST.CDS.3487) or Phyllobacterium_sp._MAG_01__testmultiplegenomes.RAST.CDS.4070 or (Phyllobacterium_sp._MAG_01__testmultiplegenomes.RAST.CDS.2810 or Phyllobacterium_sp._MAG_01__testmultiplegenomes.RAST.CDS.3138) or (Phyllobacterium_sp._MAG_01__testmultiplegenomes.RAST.CDS.645 or Phyllobacterium_sp._MAG_01__testmultiplegenomes.RAST.CDS.3264 or Phyllobacterium_sp._MAG_01__testmultiplegenomes.RAST.CDS.60) or Phyllobacterium_sp._MAG_01__testmultiplegenomes.RAST.CDS.4070 | -
aminopeptidase | H2O + Ala-Gln ⇌ L-Alanine + L-Glutamine | cytosol_0 | 3.4.13.18 | (Phyllobacterium_sp._MAG_01__testmultiplegenomes.RAST.CDS.3487 or Phyllobacterium_sp._MAG_01__testmultiplegenomes.RAST.CDS.3955) or Phyllobacterium_sp._MAG_01__testmultiplegenomes.RAST.CDS.4070 or (Phyllobacterium_sp._MAG_01__testmultiplegenomes.RAST.CDS.2810 or Phyllobacterium_sp._MAG_01__testmultiplegenomes.RAST.CDS.3138) or (Phyllobacterium_sp._MAG_01__testmultiplegenomes.RAST.CDS.60 or Phyllobacterium_sp._MAG_01__testmultiplegenomes.RAST.CDS.3264 or Phyllobacterium_sp._MAG_01__testmultiplegenomes.RAST.CDS.645) or Phyllobacterium_sp._MAG_01__testmultiplegenomes.RAST.CDS.4070 | -
aminopeptidase | H2O + ala-L-asp-L ⇌ L-Alanine + L-Aspartate | cytosol_0 | 3.4.13.18 | (Phyllobacterium_sp._MAG_01__testmultiplegenomes.RAST.CDS.3955 or Phyllobacterium_sp._MAG_01__testmultiplegenomes.RAST.CDS.3487) or Phyllobacterium_sp._MAG_01__testmultiplegenomes.RAST.CDS.4070 or (Phyllobacterium_sp._MAG_01__testmultiplegenomes.RAST.CDS.3138 or Phyllobacterium_sp._MAG_01__testmultiplegenomes.RAST.CDS.2810) or (Phyllobacterium_sp._MAG_01__testmultiplegenomes.RAST.CDS.60 or Phyllobacterium_sp._MAG_01__testmultiplegenomes.RAST.CDS.645 or Phyllobacterium_sp._MAG_01__testmultiplegenomes.RAST.CDS.3264) or Phyllobacterium_sp._MAG_01__testmultiplegenomes.RAST.CDS.4070 | -
aminopeptidase | H2O + Ala-His ⇌ L-Alanine + L-Histidine | cytosol_0 | 3.4.13.18 | (Phyllobacterium_sp._MAG_01__testmultiplegenomes.RAST.CDS.3955 or Phyllobacterium_sp._MAG_01__testmultiplegenomes.RAST.CDS.3487) or Phyllobacterium_sp._MAG_01__testmultiplegenomes.RAST.CDS.4070 or (Phyllobacterium_sp._MAG_01__testmultiplegenomes.RAST.CDS.2810 or Phyllobacterium_sp._MAG_01__testmultiplegenomes.RAST.CDS.3138) or (Phyllobacterium_sp._MAG_01__testmultiplegenomes.RAST.CDS.645 or Phyllobacterium_sp._MAG_01__testmultiplegenomes.RAST.CDS.3264 or Phyllobacterium_sp._MAG_01__testmultiplegenomes.RAST.CDS.60) or Phyllobacterium_sp._MAG_01__testmultiplegenomes.RAST.CDS.4070 | -
methionyl aminopeptidase | H2O + H+ + met-L-ala-L ⇌ L-Alanine + L-Methionine | cytosol_0 | - | (Phyllobacterium_sp._MAG_01__testmultiplegenomes.RAST.CDS.3487 or Phyllobacterium_sp._MAG_01__testmultiplegenomes.RAST.CDS.3955) or Phyllobacterium_sp._MAG_01__testmultiplegenomes.RAST.CDS.4070 or (Phyllobacterium_sp._MAG_01__testmultiplegenomes.RAST.CDS.2810 or Phyllobacterium_sp._MAG_01__testmultiplegenomes.RAST.CDS.3138) or (Phyllobacterium_sp._MAG_01__testmultiplegenomes.RAST.CDS.60 or Phyllobacterium_sp._MAG_01__testmultiplegenomes.RAST.CDS.3264 or Phyllobacterium_sp._MAG_01__testmultiplegenomes.RAST.CDS.645) or Phyllobacterium_sp._MAG_01__testmultiplegenomes.RAST.CDS.4070 | -
aminopeptidase | H2O + Gly-Met ⇌ Glycine + L-Methionine | cytosol_0 | 3.4.13.18 | (Phyllobacterium_sp._MAG_01__testmultiplegenomes.RAST.CDS.3487 or Phyllobacterium_sp._MAG_01__testmultiplegenomes.RAST.CDS.3955) or Phyllobacterium_sp._MAG_01__testmultiplegenomes.RAST.CDS.4070 or (Phyllobacterium_sp._MAG_01__testmultiplegenomes.RAST.CDS.3138 or Phyllobacterium_sp._MAG_01__testmultiplegenomes.RAST.CDS.2810) or (Phyllobacterium_sp._MAG_01__testmultiplegenomes.RAST.CDS.60 or Phyllobacterium_sp._MAG_01__testmultiplegenomes.RAST.CDS.3264 or Phyllobacterium_sp._MAG_01__testmultiplegenomes.RAST.CDS.645) or Phyllobacterium_sp._MAG_01__testmultiplegenomes.RAST.CDS.4070 | -
Gly-Leu aminopeptidase | H2O + Gly-Leu ⇌ Glycine + L-Leucine | cytosol_0 | 3.4.11.2 | (Phyllobacterium_sp._MAG_01__testmultiplegenomes.RAST.CDS.3487 or Phyllobacterium_sp._MAG_01__testmultiplegenomes.RAST.CDS.3955) or Phyllobacterium_sp._MAG_01__testmultiplegenomes.RAST.CDS.4070 or (Phyllobacterium_sp._MAG_01__testmultiplegenomes.RAST.CDS.3138 or Phyllobacterium_sp._MAG_01__testmultiplegenomes.RAST.CDS.2810) or (Phyllobacterium_sp._MAG_01__testmultiplegenomes.RAST.CDS.645 or Phyllobacterium_sp._MAG_01__testmultiplegenomes.RAST.CDS.3264 or Phyllobacterium_sp._MAG_01__testmultiplegenomes.RAST.CDS.60) or Phyllobacterium_sp._MAG_01__testmultiplegenomes.RAST.CDS.4070 | -
methionyl aminopeptidase | H2O + gly-asn-L ⇌ Glycine + L-Asparagine | cytosol_0 | - | (Phyllobacterium_sp._MAG_01__testmultiplegenomes.RAST.CDS.3487 or Phyllobacterium_sp._MAG_01__testmultiplegenomes.RAST.CDS.3955) or Phyllobacterium_sp._MAG_01__testmultiplegenomes.RAST.CDS.4070 or (Phyllobacterium_sp._MAG_01__testmultiplegenomes.RAST.CDS.3138 or Phyllobacterium_sp._MAG_01__testmultiplegenomes.RAST.CDS.2810) or (Phyllobacterium_sp._MAG_01__testmultiplegenomes.RAST.CDS.645 or Phyllobacterium_sp._MAG_01__testmultiplegenomes.RAST.CDS.3264 or Phyllobacterium_sp._MAG_01__testmultiplegenomes.RAST.CDS.60) or Phyllobacterium_sp._MAG_01__testmultiplegenomes.RAST.CDS.4070 | -
L phenylalanine tetrahydrobiopterin oxygen oxidoreductase4 hydroxylating | O2 + L-Phenylalanine + Tetrahydrobiopterin → L-Tyrosine + 4a-Hydroxytetrahydrobiopterin | cytosol_0 | 1.14.16.1 | Phyllobacterium_sp._MAG_01__testmultiplegenomes.RAST.CDS.82 or Phyllobacterium_sp._MAG_01__testmultiplegenomes.RAST.CDS.3580 | -
4a-hydroxytetrahydrobiopterin hydro-lyase | 4a-Hydroxytetrahydrobiopterin ⇌ H2O + Dihydrobiopterin | cytosol_0 | 4.2.1.96 | Phyllobacterium_sp._MAG_01__testmultiplegenomes.RAST.CDS.4128 or Phyllobacterium_sp._MAG_01__testmultiplegenomes.RAST.CDS.2286 | -
quinone reductase | NADH + H+ + 2-Demethylmenaquinone 8 → NAD + 2-Demethylmenaquinol 8 | cytosol_0 | 1.6.5.2, 1.6.5.3 | Phyllobacterium_sp._MAG_01__testmultiplegenomes.RAST.CDS.841 | -
Glycolate oxidase | Glycolate + 2-Demethylmenaquinone 8 → Glyoxalate + 2-Demethylmenaquinol 8 | cytosol_0 | - | (Phyllobacterium_sp._MAG_01__testmultiplegenomes.RAST.CDS.3170 or Phyllobacterium_sp._MAG_01__testmultiplegenomes.RAST.CDS.1060) and (Phyllobacterium_sp._MAG_01__testmultiplegenomes.RAST.CDS.3168 or Phyllobacterium_sp._MAG_01__testmultiplegenomes.RAST.CDS.1058) and (Phyllobacterium_sp._MAG_01__testmultiplegenomes.RAST.CDS.3169 or Phyllobacterium_sp._MAG_01__testmultiplegenomes.RAST.CDS.1059) | -
S-adenosylmethione:2-demethylmenaquinone methyltransferase | S-Adenosyl-L-methionine + 2-Demethylmenaquinone 8 → Menaquinone 8 + S-Adenosyl-homocysteine + H+ | cytosol_0 | - | unknown gene | -
NADH dehydrogenase (menaquinone-8 & 0 protons) | NADH + H+ + Menaquinone 8 → NAD + Menaquinol 8 | cytosol_0 | 1.6.5.3 | Phyllobacterium_sp._MAG_01__testmultiplegenomes.RAST.CDS.841 | -
L-Lactate dehydrogenase (menaquinone) | L-Lactate + Menaquinone 8 → Pyruvate + Menaquinol 8 | cytosol_0 | 1.1.2.3 | Phyllobacterium_sp._MAG_01__testmultiplegenomes.RAST.CDS.4073 | -
Glycolate oxidase | Glycolate + Menaquinone 8 → Glyoxalate + Menaquinol 8 | cytosol_0 | - | (Phyllobacterium_sp._MAG_01__testmultiplegenomes.RAST.CDS.3169 or Phyllobacterium_sp._MAG_01__testmultiplegenomes.RAST.CDS.1059) and (Phyllobacterium_sp._MAG_01__testmultiplegenomes.RAST.CDS.1060 or Phyllobacterium_sp._MAG_01__testmultiplegenomes.RAST.CDS.3170) and (Phyllobacterium_sp._MAG_01__testmultiplegenomes.RAST.CDS.3168 or Phyllobacterium_sp._MAG_01__testmultiplegenomes.RAST.CDS.1058) | -
isopentadecanoyl-CDPdiacylglycerol:sn-glycerol-3-phosphate 3-phosphatidyltransferase | Glycerol-3-phosphate + CDP-1,2-diisopentadecanoylglycerol ⇌ CMP + Diisopentadecanoylphosphatidylglycerophosphate | cytosol_0 | 2.7.8.5 | Phyllobacterium_sp._MAG_01__testmultiplegenomes.RAST.CDS.131 or Phyllobacterium_sp._MAG_01__testmultiplegenomes.RAST.CDS.193 or Phyllobacterium_sp._MAG_01__testmultiplegenomes.RAST.CDS.636 | -
isopentadecanoyl-Phosphatidylglycerophosphate phosphohydrolase | H2O + Diisopentadecanoylphosphatidylglycerophosphate → Phosphate + H+ + Diisopentadecanoylphosphatidylglycerol | cytosol_0 | 3.1.3.27 | Phyllobacterium_sp._MAG_01__testmultiplegenomes.RAST.CDS.1240 | -
Lysophospholipase L2 (2-acylglycerophosphotidate, n-C12:0) | H2O + 2-dodecanoyl-sn-glycerol 3-phosphate ⇌ 2 H+ + Glycerol-3-phosphate + ddca | cytosol_0 | 3.1.1.5 | Phyllobacterium_sp._MAG_01__testmultiplegenomes.RAST.CDS.1593 or Phyllobacterium_sp._MAG_01__testmultiplegenomes.RAST.CDS.1480 | -
Lysophospholipase L1 (2-acylglycerophosphotidate, n-C12:0) (periplasm) | H2O + 1-dodecanoyl-sn-glycerol 3-phosphate ⇌ H+ + Glycerol-3-phosphate + ddca | cytosol_0 | 3.1.1.5 | Phyllobacterium_sp._MAG_01__testmultiplegenomes.RAST.CDS.1593 or Phyllobacterium_sp._MAG_01__testmultiplegenomes.RAST.CDS.1480 | -
Lysophospholipase L2 (2-acylglycerophosphotidate, n-C18:1) | H2O + 2-octadec-11-enoyl-sn-glycerol 3-phosphate ⇌ 2 H+ + Glycerol-3-phosphate + octadecenoate | cytosol_0 | 3.1.1.5 | Phyllobacterium_sp._MAG_01__testmultiplegenomes.RAST.CDS.1593 or Phyllobacterium_sp._MAG_01__testmultiplegenomes.RAST.CDS.1480 | -
Lysophospholipase L1 (2-acylglycerophosphotidate, n-C18:1) (periplasm) | H2O + 1-octadec-11-enoyl-sn-glycerol 3-phosphate ⇌ 2 H+ + Glycerol-3-phosphate + octadecenoate | cytosol_0 | 3.1.1.5 | Phyllobacterium_sp._MAG_01__testmultiplegenomes.RAST.CDS.1593 or Phyllobacterium_sp._MAG_01__testmultiplegenomes.RAST.CDS.1480 | -
anteisopentadecanoyl-CDPdiacylglycerol:sn-glycerol-3-phosphate 3-phosphatidyltransferase | Glycerol-3-phosphate + CDP-1,2-dianteisopentadecanoylglycerol ⇌ CMP + Dianteisopentadecanoylphosphatidylglycerophosphate | cytosol_0 | 2.7.8.5 | Phyllobacterium_sp._MAG_01__testmultiplegenomes.RAST.CDS.636 or Phyllobacterium_sp._MAG_01__testmultiplegenomes.RAST.CDS.193 or Phyllobacterium_sp._MAG_01__testmultiplegenomes.RAST.CDS.131 | -
anteisopentadecanoyl-Phosphatidylglycerophosphate phosphohydrolase | H2O + Dianteisopentadecanoylphosphatidylglycerophosphate → Phosphate + H+ + Dianteisopentadecanoylphosphatidylglycerol | cytosol_0 | 3.1.3.27 | Phyllobacterium_sp._MAG_01__testmultiplegenomes.RAST.CDS.1240 | -
Lysophospholipase L1 (2-acylglycerophosphotidate, n-C16:0) (periplasm) | H2O + 1-hexadecanoyl-sn-glycerol 3-phosphate ⇌ 2 H+ + Glycerol-3-phosphate + Palmitate | cytosol_0 | 3.1.1.5 | Phyllobacterium_sp._MAG_01__testmultiplegenomes.RAST.CDS.1593 or Phyllobacterium_sp._MAG_01__testmultiplegenomes.RAST.CDS.1480 | -
Phosphatidylglycerol synthase (n-C16:0) | Glycerol-3-phosphate + CDP-1,2-dihexadecanoylglycerol ⇌ CMP + Phosphatidylglycerophosphate dihexadecanoyl | cytosol_0 | 2.7.8.5 | Phyllobacterium_sp._MAG_01__testmultiplegenomes.RAST.CDS.193 or Phyllobacterium_sp._MAG_01__testmultiplegenomes.RAST.CDS.131 or Phyllobacterium_sp._MAG_01__testmultiplegenomes.RAST.CDS.636 | -
phosphatidylglycerol phosphate phosphatase (n-C16:0) | H2O + Phosphatidylglycerophosphate dihexadecanoyl → Phosphate + H+ + Phosphatidylglycerol dihexadecanoyl | cytosol_0 | 3.1.3.27 | Phyllobacterium_sp._MAG_01__testmultiplegenomes.RAST.CDS.1240 | -
apolipoprotein N-acyltransferase (phosphatidylglycerol, periplasm) | applipoprotein + Phosphatidylglycerol dihexadecanoyl ⇌ H+ + Lipoprotein + 2-Acyl-sn-glycero-3-phosphoglycerol hexadecanoyl | cytosol_0 | - | Phyllobacterium_sp._MAG_01__testmultiplegenomes.RAST.CDS.607 or Phyllobacterium_sp._MAG_01__testmultiplegenomes.RAST.CDS.607 | -
apolipoprotein N-acyltransferase (phosphatidylethanolamine, periplasm) | applipoprotein + phosphatidylethanolamine dihexadecanoyl ⇌ H+ + Lipoprotein + 2-Acyl-sn-glycero-3-phosphoethanolamine (n-C16:0) | cytosol_0 | - | Phyllobacterium_sp._MAG_01__testmultiplegenomes.RAST.CDS.607 or Phyllobacterium_sp._MAG_01__testmultiplegenomes.RAST.CDS.607 | -
Lysophospholipase L2 (2-acylglycerophosphoethanolamine, n-C16:0) | H2O + 2-Acyl-sn-glycero-3-phosphoethanolamine (n-C16:0) ⇌ H+ + Palmitate + Glycerophosphoethanolamine | cytosol_0 | 3.1.1.5 | Phyllobacterium_sp._MAG_01__testmultiplegenomes.RAST.CDS.1593 or Phyllobacterium_sp._MAG_01__testmultiplegenomes.RAST.CDS.1480 | -
Lysophospholipase L2 (2-acylglycerophosphotidate, n-C16:0) | H2O + 2-hexadecanoyl-sn-glycerol 3-phosphate ⇌ 2 H+ + Glycerol-3-phosphate + Palmitate | cytosol_0 | 3.1.1.5 | Phyllobacterium_sp._MAG_01__testmultiplegenomes.RAST.CDS.1593 or Phyllobacterium_sp._MAG_01__testmultiplegenomes.RAST.CDS.1480 | -
Phosphatidylglycerol synthase (n-C18:1) | Glycerol-3-phosphate + CDP-1,2-dioctadec-11-enoylglycerol ⇌ CMP + Phosphatidylglycerophosphate dioctadec-11-enoyl | cytosol_0 | 2.7.8.5 | Phyllobacterium_sp._MAG_01__testmultiplegenomes.RAST.CDS.131 or Phyllobacterium_sp._MAG_01__testmultiplegenomes.RAST.CDS.193 or Phyllobacterium_sp._MAG_01__testmultiplegenomes.RAST.CDS.636 | -
phosphatidylglycerol phosphate phosphatase (n-C18:1) | H2O + Phosphatidylglycerophosphate dioctadec-11-enoyl → Phosphate + H+ + Phosphatidylglycerol dioctadec-11-enoyl | cytosol_0 | 3.1.3.27 | Phyllobacterium_sp._MAG_01__testmultiplegenomes.RAST.CDS.1240 | -
Lysophospholipase L2 (2-acylglycerophosphotidate, n-C18:0) | H2O + 2-octadecanoyl-sn-glycerol 3-phosphate ⇌ 2 H+ + Glycerol-3-phosphate + ocdca | cytosol_0 | 3.1.1.5 | Phyllobacterium_sp._MAG_01__testmultiplegenomes.RAST.CDS.1593 or Phyllobacterium_sp._MAG_01__testmultiplegenomes.RAST.CDS.1480 | -
Lysophospholipase L1 (2-acylglycerophosphotidate, n-C18:0) (periplasm) | H2O + 1-octadecanoyl-sn-glycerol 3-phosphate ⇌ H+ + Glycerol-3-phosphate + ocdca | cytosol_0 | 3.1.1.5 | Phyllobacterium_sp._MAG_01__testmultiplegenomes.RAST.CDS.1593 or Phyllobacterium_sp._MAG_01__testmultiplegenomes.RAST.CDS.1480 | -
isohexadecanoyl-CDPdiacylglycerol:sn-glycerol-3-phosphate 3-phosphatidyltransferase | Glycerol-3-phosphate + CDP-1,2-diisohexadecanoylglycerol ⇌ CMP + Diisohexadecanoylphosphatidylglycerophosphate | cytosol_0 | 2.7.8.5 | Phyllobacterium_sp._MAG_01__testmultiplegenomes.RAST.CDS.636 or Phyllobacterium_sp._MAG_01__testmultiplegenomes.RAST.CDS.193 or Phyllobacterium_sp._MAG_01__testmultiplegenomes.RAST.CDS.131 | -